Organism: Pan troglodytes

Ligands in cell-cell communication lists:
1. IL22: listed by ConnectomeDB2025; inferred from the human pair; PMID 11481447

Receptor: IL22RA2